Homologous recombination - Hydrogenovibrio crunogenus
KEGG pathway tcx03440
Organism: Hydrogenovibrio crunogenus (Prokaryotes > Bacteria > other Gammaproteobacteria > Hydrogenovibrio)
Derived from the reference map by orthology, which does not show that the pathway is active here.
Only part of this genome's gene assignments is listed here.
Class: Genetic Information Processing > Replication and repair

## Genes
- Tcr_1129: Polyribonucleotide nucleotidyltransferase [K00962; EC 2.7.7.8]
- Tcr_0892: crossover junction endodeoxyribonuclease RuvC [K01159; EC 3.1.21.10]
- Tcr_1360: primary replicative DNA helicase [K02314; EC 5.6.2.3]
- Tcr_1807: DNA primase [K02316; EC 2.7.7.101]
- Tcr_0044: DNA polymerase I [K02335; EC 2.7.7.7]
- Tcr_1115: DNA polymerase III, alpha subunit [K02337; EC 2.7.7.7]
- Tcr_0002: DNA polymerase III, beta subunit [K02338; EC 2.7.7.7]
- Tcr_1749: DNA polymerase III, chi subunit [K02339; EC 2.7.7.7]
- Tcr_0481: DNA polymerase III, delta subunit [K02340; EC 2.7.7.7]
- Tcr_0719: DNA polymerase III, delta prime subunit [K02341; EC 2.7.7.7]
- Tcr_0218: Exonuclease [K02342; EC 2.7.7.7]
- Tcr_0930: DNA polymerase III, epsilon subunit [K02342; EC 2.7.7.7]
- Tcr_1120: Exonuclease [K02342; EC 2.7.7.7]
- Tcr_1713: conserved hypothetical protein containing exonuclease domain [K02342; EC 2.7.7.7]
- Tcr_0529: DNA polymerase III, tau subunit [K02343; EC 2.7.7.7]
- Tcr_0327: single-strand binding protein [K03111]
- Tcr_0893: Holliday junction DNA helicase subunit RuvA [K03550]
- Tcr_0894: Holliday junction DNA helicase RuvB [K03551; EC 5.6.2.4]
- Tcr_1592: RecA protein [K03553]
- Tcr_1591: Regulatory protein RecX [K03565]
- Tcr_0736: DNA replication and repair protein RecO [K03584]
- Tcr_0003: DNA replication and repair protein RecF [K03629]
- Tcr_0866: DNA repair protein RecN [K03631]
- Tcr_1996: ATP-dependent DNA helicase RecQ [K03654; EC 5.6.2.4]
- Tcr_2153: ATP-dependent DNA helicase RecG [K03655; EC 5.6.2.4]
- Tcr_0128: ATP-dependent DNA helicase UvrD [K03657; EC 5.6.2.4]
- Tcr_1987: replication restart DNA helicase PriA [K04066; EC 5.6.2.4]
- Tcr_0531: DNA replication and repair protein RecR [K06187]
- Tcr_1248: exonuclease RecJ [K07462; EC 3.1.-.-]
